# Protein modification > glycosylation > N-linked glycosylation > dolichol-phosphate-linked oligosaccharide precursor assembly > alpha-1,3-glucosyltransferase (ALG8)

Organism: Schrenkiella parvula
Source: MapMan bin assignment (PLAZA 5.0)

Genes assigned to this bin (1):
- Sp4g26740

Identifier: 18.1.1.4.10
Parent bin: Protein modification > glycosylation > N-linked glycosylation > dolichol-phosphate-linked oligosaccharide precursor assembly
